# Nucleocytoplasmic transport - Rhizoctonia solani
KEGG pathway rsx03013
Organism: Rhizoctonia solani (Eukaryotes > Fungi > Basidiomycetes > Agaricomycetes)
Projected from a reference pathway through KEGG orthologs, so not all of it need apply to this organism.
Only part of this genome's gene assignments is listed here.
Class: Genetic Information Processing > Translation

The exchange of molecules between the nucleus and cytoplasm is mediated through nuclear pore complexes (NPCs) embedded in the nuclear envelope. The NPC is composed of highly conserved, distinct structural modules: the inner pore ring, the cytoplasmic and nuclear rings as well as the cytoplasmic filaments and the nuclear basket. Nuclear transport receptors (e.g. importins and exportins) mediate translocation of cargos through the NPC. Cargo proteins harbouring a nuclear export signal (NES) bind to exportins and Ran-GTP to form an export complex in the nucleoplasm. Nuclear export of bulk mRNA is provided by the non-karyopherin transport proteins TAP-p15 in a Ran-GTP-independent manner. Several EJC factors are known to function in mRNA export.

## Genes
* RhiXN_00852: Elongation factor Tu GTP binding domain [K03231]
* RhiXN_02226: ubiquitin-conjugating enzyme [K10577]
* RhiXN_07779: Mago nashi protein [K12877]
* RhiXN_01863: RNA recognition motif protein [K12883]
* RhiXN_04238: DEAD/DEAH box helicase [K13025; EC 5.6.2.7]
* RhiXN_04584: DEAD/DEAH box helicase [K13025; EC 5.6.2.7]
* RhiXN_04589: gag-polypeptide of LTR copia-type [K13025; EC 5.6.2.7]
* RhiXN_07673: transporter protein Sec13 [K14004]
* RhiXN_09877: nuclear transport factor 2 [K14285]
* RhiXN_08505: nucleoporin SEH1 [K14299]
* RhiXN_05289: nuclear pore complex protein Nup85 [K14304]
* RhiXN_04083: nucleoporin nsp1 [K14306]
* RhiXN_06024: nucleoporin NDC1 [K14315]
* RhiXN_11760: Ran GTPase-activating protein [K14319]
* RhiXN_02355: regulator of nonsense transcripts protein [K14326; EC 5.6.2.5, 5.6.2.3]
* RhiXN_01941: Smg-4/UPF3 family protein [K14328]
* RhiXN_02605: DEAD/DEAH box helicase [K18655; EC 5.6.2.7]
* RhiXN_02173: tetraspannin domain-containing protein [K20724]
